Menaquinone biosynthesis in Brevibacillus invocatus

Class: Quinol/quinone metabolism. Proteins placed by automatic annotation (unreviewed entries).

Sub-pathway: menaquinol from 1,4-dihydroxy-2-naphthoate
Step 2 of 2: demethylmenaquinone methyltransferase (EC 2.1.1.163). Genes: menG (EDM52_07120, A0A3M8CI03)
  a 2-demethylmenaquinol + S-adenosyl-L-methionine = a menaquinol + S-adenosyl-L-homocysteine + H(+) [RHEA:42640]

Not placed at a step:
Member: o-succinylbenzoate synthase (EC 4.2.1.113). Genes: menC (EDM52_21630, A0A3M8BXD3), menC (EDM52_19530, A0A3M8C007), menC (EDM52_13460, A0A3M8CAX3), menC (EDM52_04445, A0A3M8CLL6)
  (1R,6R)-6-hydroxy-2-succinyl-cyclohexa-2,4-diene-1-carboxylate = 2-succinylbenzoate + H2O [RHEA:10196]
Member: futalosine hydrolase (EC 3.2.2.26). Genes: mqnB (EDM52_11865, A0A3M8CG69)
  futalosine + H2O = dehypoxanthine futalosine + hypoxanthine [RHEA:25904]
Member: aminodeoxyfutalosine synthase (EC 2.5.1.120). Genes: mqnE (EDM52_10375, A0A3M8CFW8)
  3-[(1-carboxyvinyl)-oxy]benzoate + S-adenosyl-L-methionine + H2O = 6-amino-6-deoxyfutalosine + hydrogencarbonate + L-methionine + H(+) [RHEA:33075]
Member: cyclic dehypoxanthinyl futalosine synthase (EC 1.21.98.1). Genes: mqnC (EDM52_15010, A0A3M8C834)
  dehypoxanthine futalosine + S-adenosyl-L-methionine = cyclic dehypoxanthinylfutalosinate + 5'-deoxyadenosine + L-methionine + H(+) [RHEA:33083]
Member: 5,8-dihydroxy-2-naphthoate synthase (EC 4.1.99.29). Genes: mqnD (EDM52_11870, A0A3M8CF43)
  cyclic dehypoxanthinylfutalosinate = 1,4-dihydroxy-6-naphthoate + dihydroxyacetone [RHEA:33087]
